Organism: Glaciimonas soli. Proteins placed by automatic annotation (unreviewed entries).

Sub-pathway: alpha-ribazole from 5,6-dimethylbenzimidazole
Step 1 of 2: nicotinate-nucleotide--dimethylbenzimidazole phosphoribosyltransferase (EC 2.4.2.21). Genes: cobT (GEV47_13240, A0A843YP88)
  5,6-dimethylbenzimidazole + nicotinate beta-D-ribonucleotide = alpha-ribazole 5'-phosphate + nicotinate + H(+) [RHEA:11196]

Pathway: alpha-ribazole biosynthesis (nucleoside biosynthesis) in Glaciimonas soli.
